MapMan bin: RNA processing > pre-mRNA splicing > intron-lariat-RNA degrading > intron-lariat-RNA degrading enzyme (DBR1)
Species: Lonicera japonica
Database: MapMan bin assignment (PLAZA 5.0)
Identifier: 16.2.8.1
Parent bin: RNA processing > pre-mRNA splicing > intron-lariat-RNA degrading

Genes assigned to this bin (1):
- Lj4A81G69
